RNA processing > mRNA sequestration > mRNA-binding regulatory factor (RBP45/47)
Aquilegia oxysepala, MapMan bin assignment (PLAZA 5.0)

Identifier: 16.8.4
Parent bin: RNA processing > mRNA sequestration

Genes assigned to this bin (4):
Aqoxy6G01384, Aqoxy5G01282, Aqoxy1G00237, Aqoxy1G03245
